Vitamin B6 metabolism - Aciduricibacillus chroicocephali
KEGG pathway achp00750
Organism: Aciduricibacillus chroicocephali (Prokaryotes > Bacteria > Bacilli > Aciduricibacillus)
Derived from the reference map by orthology, which does not show that the pathway is active here.
Only part of this genome's gene assignments is listed here.
Class: Metabolism > Metabolism of cofactors and vitamins

Reactions:
  D-Ribose 5-phosphate + D-Glyceraldehyde 3-phosphate + L-Glutamine => Pyridoxal phosphate. D-Ribose 5-phosphate + D-Glyceraldehyde 3-phosphate + L-Glutamine <=> Pyridoxal phosphate + L-Glutamate + 3 H2O + Orthophosphate (R10089, EC 4.3.3.6). Catalysed by pyridoxal 5'-phosphate synthase pdxS subunit: pdxS (QR721_00055); pyridoxal 5'-phosphate synthase pdxT subunit: pdxT (QR721_00060).
  O-Phospho-4-hydroxy-L-threonine => 4-Hydroxy-L-threonine. O-Phospho-4-hydroxy-L-threonine + H2O <=> 4-Hydroxy-L-threonine + Orthophosphate (R05086, EC 4.2.3.1). Catalysed by threonine synthase: thrC (QR721_01930).
  Pyridoxal => Pyridoxal phosphate. ATP + Pyridoxal <=> ADP + Pyridoxal phosphate (R00174, EC 2.7.1.35). Catalysed by pyridoxine kinase: pdxK (QR721_01660), thiD (QR721_12235).
  Pyridoxine => Pyridoxine phosphate. ATP + Pyridoxine <=> ADP + Pyridoxine phosphate (R01909, EC 2.7.1.35). Catalysed by pyridoxine kinase: pdxK, thiD.
  Pyridoxamine => Pyridoxamine phosphate. ATP + Pyridoxamine <=> ADP + Pyridoxamine phosphate (R02493, EC 2.7.1.35). Catalysed by pyridoxine kinase: pdxK, thiD.

Modules complete in this genome:
  Pyridoxal phosphate biosynthesis, R5P + glyceraldehyde-3P + glutamine => pyridoxal-P (M00916)
